Organism: Mangrovimonas yunxiaonensis. Proteins placed by automatic annotation (unreviewed entries).

Sub-pathway: L-tryptophan from chorismate
Step 2 of 5: anthranilate phosphoribosyltransferase (EC 2.4.2.18). Genes: trpD (IA57_01835, A0A084TNW1)
  N-(5-phospho-beta-D-ribosyl)anthranilate + diphosphate = 5-phospho-alpha-D-ribose 1-diphosphate + anthranilate [RHEA:11768]
Step 3 of 5: phosphoribosylanthranilate isomerase (EC 5.3.1.24). Genes: trpF (IA57_01845, A0A084TNW3)
  N-(5-phospho-beta-D-ribosyl)anthranilate = 1-(2-carboxyphenylamino)-1-deoxy-D-ribulose 5-phosphate [RHEA:21540]
Step 4 of 5: indole-3-glycerol-phosphate synthase (EC 4.1.1.48). Genes: trpC (IA57_01840, A0A084TNW2)
  1-(2-carboxyphenylamino)-1-deoxy-D-ribulose 5-phosphate + H(+) = (1S,2R)-1-C-(indol-3-yl)glycerol 3-phosphate + CO2 + H2O [RHEA:23476]
Step 5 of 5: tryptophan synthase (EC 4.2.1.20). Genes: trpB (IA57_01850, A0A084TNW4), trpA (IA57_01855, A0A084TNW5)
  (1S,2R)-1-C-(indol-3-yl)glycerol 3-phosphate + L-serine = D-glyceraldehyde 3-phosphate + L-tryptophan + H2O [RHEA:10532]

Pathway: L-tryptophan biosynthesis (amino-acid biosynthesis) in Mangrovimonas yunxiaonensis.
